Type III secretion system in Kineothrix MB12-C1

Genome GCF_030863805.1 (Clostridia); 5 of 37 orthologous groups present.

- FlgN, Flagellar biosynthesis/type III secretory pathway chaperone FlgN (COG3418): RBB56_RS06430 (WP_306721557.1, 172 aa)
- SctL, Flagellar biosynthesis/Type III secretion system stator protein FliH/YscL/OrgB/HrpE, SctL family (COG1317): RBB56_RS01655 (WP_306720675.1, 292 aa)
- SctN, Flagellar biosynthesis/Type III secretion system ATPase FliI/YscN/InvC/EscN, SctN family (COG1157): RBB56_RS01650 (WP_306722064.1, 420 aa)
- SctQ, Flagellar biosynthesis/Type III secretion system protein FliN/YscQ/SpaO/HrcQ, SctQ family (COG1886): RBB56_RS01590 (WP_306720662.1, 392 aa)
- YlqH, Type III secretion system substrate exporter, FlhB-like (COG2257): RBB56_RS17910 (WP_306720303.1, 107 aa)
Not found in this genome: MltE (COG0741), LcrH (COG6021), LcrQ (COG6030), SctA (COG6009), SctB (COG6010), SctD (COG6011), SctE (COG5613), SctF (COG6012), SctG (COG3126), SctI (COG6013), SctJ (COG4669), SctK (COG6014), SctO (COG6015), SctP (COG6016), SctR (COG4790), SctS (COG4794), SctT (COG4791), SctU (COG4792), SctV (COG4789), SctW (COG6017), SycN (COG6023), TyeA (COG6024), YopE (COG6025), YopH (COG5599), YopM (COG4886), YopP (COG6026), YopR (COG6028), YopT (COG6029), YscB (COG6020), YscE (COG6019), YscG (COG6018), YscX (COG6022)
